KBase model GCF_000204925.1: Terpenoid backbone biosynthesis
Organism: Metallosphaera cuprina Ar-4
10 reactions and 5 genes.
The model file names no subsystems; reactions are grouped by the subsystem or pathway that their identifiers have in BiGG, VMH, KEGG or MetaCyc, so a group may be only a fragment of its pathway.

1. (R)-Mevalonate:NADP+ oxidoreductase (CoA acylating) (rxn01501_c0), EC 1.1.1.34
   2 NADPH + 2 H+ + HMG-CoA -> 2 NADP + CoA + Mevalonic acid  (cytosol)
   KEGG R02082

2. ATP:(R)-mevalonate 5-phosphotransferase (rxn01607_c0), EC 2.7.1.36
   ATP + Mevalonic acid <-> ADP + H+ + 5-phosphomevalonate  (cytosol)
   Genes: mvk
   KEGG R02245

3. ATP:(R)-5-phosphomevalonate phosphotransferase (rxn02322_c0), EC 2.7.4.2
   ATP + H+ + 5-phosphomevalonate <-> ADP + 5-diphosphomevalonate  (cytosol)
   Genes: MCUP_RS03385
   KEGG R03245

4. ATP:(R)-5-diphosphomevalonate carboxy-lyase (adding ATP; isopentenyl-diphosphate-forming) (rxn00829_c0), EC 4.1.1.33
   ATP + 5-diphosphomevalonate -> ADP + Phosphate + CO2 + Isopentenyldiphosphate  (cytosol)
   Genes: mvaD
   KEGG R01121

5. trans,trans-Farnesyl-diphosphate:isopentenyl-diphosphate farnesyltranstransferase (rxn01486_c0), EC 2.5.1.29
   Isopentenyldiphosphate + Farnesyldiphosphate -> PPi + H+ + Geranylgeranyl diphosphate  (cytosol)
   Genes: gds
   KEGG R02061

6. Isopentenyl-diphosphate delta3-delta2-isomerase (rxn00830_c0), EC 5.3.3.2
   Isopentenyldiphosphate <-> DMAPP  (cytosol)
   Genes: fni
   KEGG R01123

7. Dimethylallyl-diphosphate:isopentenyl-diphosphate (rxn01213_c0), EC 2.5.1.1
   Isopentenyldiphosphate + DMAPP -> PPi + H+ + Geranyldiphosphate  (cytosol)
   Genes: gds
   KEGG R01658

8. Geranyl-diphosphate:isopentenyl-diphosphate geranyltrans-transferase (rxn01466_c0), EC 2.5.1.10
   Isopentenyldiphosphate + Geranyldiphosphate -> PPi + H+ + Farnesyldiphosphate  (cytosol)
   Genes: gds
   KEGG R02003

9. Undecaprenyl diphosphate synthase (rxn09345_c0), EC 2.5.1.31
   8 Isopentenyldiphosphate + Farnesyldiphosphate -> 8 PPi + 8 H+ + Bactoprenyl diphosphate  (cytosol)

10. (2E,6E)-farnesyl-diphosphate:isopentenyl-diphosphate farnesyltranstransferase (adding 3 isopentenyl units) (rxn13477_c0), EC 2.5.1.83
   3 Isopentenyldiphosphate + Farnesyldiphosphate -> 3 PPi + 3 H+ + all-trans-Hexaprenyl diphosphate  (cytosol)
   KEGG R09245

Genes: gds, fni, mvaD, mvk, MCUP_RS03385